IAA biosynthesis II

Organism: Pisum sativum
Source: Plant Reactome R-PSA-1119580; GO: indoleacetic acid conjugate metabolic process (GO:0033473)

Inferred computationally, by protein orthology, from the curated rice pathway; names of forms and residue numbers follow that pathway's proteins.

Part of: Hormone signaling, transport, and metabolism

Steps (the source gives no order):

1. indole-3-acetyl-ala+H2O->indole-3-acetate+L-alanine
Equation: indole-3-acetyl-ala + H2O -> IAA + L-Ala
Takes place in: cytosol
Catalysed by: IAA-amino acid hydrolase, hydrolase activity, acting on carbon-nitrogen (but not peptide) bonds, in linear amides (EC 3.5.1)
Where:
  indole-3-acetyl-ala = N-(indole-3-acetyl)-L-alanine
  IAA = indole-3-acetic acid
  L-Ala = L-alanine zwitterion
  IAA-amino acid hydrolase = any of Homologues of IAA-amino acid hydrolase ILR1-like 1, Psat5g071000, Psat5g087680
  Homologues of IAA-amino acid hydrolase ILR1-like 1 = any of Psat4g192280, Psat5g294880, Psat5g294960, Psat4g194120, Psat4g192360, Psat4g194320, Psat5g294800, Psat4g192240, Psat5g294920

2. indole-3-acetyl-leu+H2O->indole-3-acetate+L-leucine
Equation: indole-3-acetyl-leu + H2O -> L-Leu + IAA
Takes place in: cytosol
Where:
  indole-3-acetyl-leu = N-(indole-3-acetyl)-L-leucine
  L-Leu = L-leucine zwitterion

Members (11): Psat4g192240, Psat4g192280, Psat4g192360, Psat4g194120, Psat4g194320, Psat5g071000, Psat5g087680, Psat5g294800, Psat5g294880, Psat5g294920, Psat5g294960